Starch and sucrose metabolism - Caloramator sp. E03
KEGG pathway cale00500
Organism: Caloramator sp. E03 (Prokaryotes > Bacteria > Clostridia > Caloramator)
Genes are placed on KEGG's reference pathway by orthology. The organism may not use every step.
Class: Metabolism > Carbohydrate metabolism

Glycogen biosynthesis, glucose-1P => glycogen/starch (module M00854, complete in this genome)
1. D-Glucose 1-phosphate => UDP-glucose. UTP + D-Glucose 1-phosphate <=> Diphosphate + UDP-glucose (R00289, EC 2.7.7.9). Catalysed by UTP--glucose-1-phosphate uridylyltransferase: galU (FDN13_03820).
2. UDP-glucose => Amylose. Reaction R00292. No gene is listed for this step.
3. From the substrate of step 1: D-Glucose 1-phosphate => ADP-glucose. ATP + D-Glucose 1-phosphate <=> Diphosphate + ADP-glucose (R00948, EC 2.7.7.27). Catalysed by glucose-1-phosphate adenylyltransferase: glgD (FDN13_06340), FDN13_06345.
4. ADP-glucose => Amylose. ADP-glucose + Amylose <=> ADP + Amylose (R02421, EC 2.4.1.21). Catalysed by starch synthase: FDN13_06330, glgA (FDN13_06335).
5. Amylose <=> Starch (R02110, EC 2.4.1.18). Catalysed by 1,4-alpha-glucan branching enzyme: glgB (FDN13_06350).

Glycogen degradation, glycogen => glucose-6P (module M00855, partly present)
1. Starch => D-Glucose 1-phosphate. Starch + Orthophosphate <=> Amylose + D-Glucose 1-phosphate (R02111, EC 2.4.1.1). Catalysed by glycogen phosphorylase: glgP (FDN13_04465).
2. D-Glucose 1-phosphate <=> D-Glucose 6-phosphate (R08639, EC 5.4.2.2). Catalysed by phosphoglucomutase: FDN13_03810.

Further reactions
- D-Glucose => D-Glucose 6-phosphate. ATP + D-Glucose <=> ADP + D-Glucose 6-phosphate (R00299, EC 2.7.1.1, 2.7.1.2). Catalysed by hexokinase: FDN13_08350; glucokinase: FDN13_10590.
- alpha,alpha-Trehalose => D-Glucose + beta-D-Glucose 1-phosphate. alpha,alpha-Trehalose + Orthophosphate <=> D-Glucose + beta-D-Glucose 1-phosphate (R02727, EC 2.4.1.64). Catalysed by alpha,alpha-trehalose phosphorylase: FDN13_07345.
- beta-D-Glucose 1-phosphate <=> D-Glucose 6-phosphate (R11310, EC 5.4.2.6). Catalysed by beta-phosphoglucomutase: pgmB (FDN13_03045).
- D-Glucose 6-phosphate <=> D-Fructose 6-phosphate (R00771, EC 5.3.1.9). Catalysed by glucose-6-phosphate isomerase: FDN13_13255; glucose-6-phosphate isomerase, archaeal: FDN13_10095.
- alpha,alpha-Trehalose => alpha,alpha'-Trehalose 6-phosphate. alpha,alpha-Trehalose + Protein N(pi)-phospho-L-histidine <=> alpha,alpha'-Trehalose 6-phosphate + Protein histidine (R02780, EC 2.7.1.201). Catalysed by sugar PTS system EIIA component: FDN13_11780, FDN13_03470.
- Cellobiose => D-Glucose. Cellobiose + H2O <=> 2 D-Glucose (R00306, EC 3.2.1.21). Catalysed by beta-glucosidase: FDN13_11615.
- Cellobiose => 6-Phospho-beta-D-glucosyl-(1,4)-D-glucose. Protein N(pi)-phospho-L-histidine + Cellobiose <=> Protein histidine + 6-Phospho-beta-D-glucosyl-(1,4)-D-glucose (R11172, EC 2.7.1.205). Catalysed by cellobiose PTS system EIIA component: FDN13_03625, FDN13_11575, FDN13_08835, FDN13_09425; cellobiose PTS system EIIB component: FDN13_03645, FDN13_11580, FDN13_08845, FDN13_09430; cellobiose PTS system EIIC component: FDN13_03635, FDN13_11585, celB (FDN13_08840), FDN13_09435.
- 6-Phospho-beta-D-glucosyl-(1,4)-D-glucose => D-Glucose 6-phosphate + D-Glucose. 6-Phospho-beta-D-glucosyl-(1,4)-D-glucose + H2O <=> D-Glucose + D-Glucose 6-phosphate (R00839, EC 3.2.1.86). Catalysed by 6-phospho-beta-glucosidase: FDN13_12700, FDN13_09455; 6-phospho-beta-glucosidase: FDN13_11590, FDN13_08830, FDN13_09450.
- Cellodextrin => Cellobiose + D-Glucose. Cellodextrin + (n-2) H2O <=> (n-2) D-Glucose + Cellobiose (R02887, EC 3.2.1.21). Catalysed by beta-glucosidase: FDN13_11615.
- Starch <=> Dextrin + Maltose (R02112, EC 3.2.1.133). Catalysed by cyclomaltodextrinase / maltogenic alpha-amylase / neopullulanase: FDN13_06325.
- Maltose => D-Glucose + beta-D-Glucose 1-phosphate. Maltose + Orthophosphate <=> D-Glucose + beta-D-Glucose 1-phosphate (R01555, EC 2.4.1.8). Catalysed by maltose phosphorylase: FDN13_04460.
- Maltose => Maltose 6'-phosphate. Protein N(pi)-phospho-L-histidine + Maltose <=> Protein histidine + Maltose 6'-phosphate (R04111, EC 2.7.1.208). Catalysed by sugar PTS system EIIA component: FDN13_11780, FDN13_03470.
- Cyclomaltodextrin => Maltodextrin. Cyclomaltodextrin + H2O <=> Maltodextrin (R03122, EC 3.2.1.54). Catalysed by cyclomaltodextrinase / maltogenic alpha-amylase / neopullulanase: FDN13_06325.
- Maltodextrin => Maltose. Maltodextrin + H2O <=> Maltose (R11262, EC 3.2.1.133). Catalysed by cyclomaltodextrinase / maltogenic alpha-amylase / neopullulanase: FDN13_06325.
- Sucrose => D-Glucose + D-Fructose. Sucrose + H2O <=> D-Fructose + D-Glucose (R00801, EC 3.2.1.26). Catalysed by beta-fructofuranosidase: FDN13_04235.
- D-Fructose => D-Fructose 6-phosphate. ATP + D-Fructose <=> ADP + D-Fructose 6-phosphate (R00760, EC 2.7.1.1, 2.7.1.4). Catalysed by hexokinase: FDN13_08350; fructokinase: FDN13_12190, FDN13_04240.
- Sucrose => Sucrose 6-phosphate. Sucrose + Protein N(pi)-phospho-L-histidine <=> Sucrose 6-phosphate + Protein histidine (R00811, EC 2.7.1.211). Catalysed by sucrose PTS system EIIBCA or EIIBC component: FDN13_11770, FDN13_04245.
- Sucrose 6-phosphate => D-Fructose + D-Glucose 6-phosphate. Sucrose 6-phosphate + H2O <=> D-Fructose + D-Glucose 6-phosphate (R03921, EC 3.2.1.26). Catalysed by beta-fructofuranosidase: FDN13_04235.
- beta-D-Glucoside => D-Glucose. beta-D-Glucoside + H2O <=> D-Glucose + ROH (R03527, EC 3.2.1.21). Catalysed by beta-glucosidase: FDN13_11615.

Modules complete in this genome
- Glycogen biosynthesis, glucose-1P => glycogen/starch (M00854)
